Organism: Candidatus Aramenus sulfurataquae. Proteins placed by automatic annotation (unreviewed entries).

Sub-pathway: protein N(6)-(lipoyl)lysine from lipoate
Step 1 of 2: lipoate--protein ligase (EC 6.3.1.20). Genes: ASUL_02954 (W7KPE4)
  L-lysyl-[lipoyl-carrier protein] + (R)-lipoate + ATP = N(6)-[(R)-lipoyl]-L-lysyl-[lipoyl-carrier protein] + AMP + diphosphate + H(+) [RHEA:49288]

Not placed at a step:
Other members. Genes: ASUL_07744 (W7KW30)

Pathway: protein lipoylation via exogenous pathway (protein modification) in Candidatus Aramenus sulfurataquae.
